Pathway: Glycerolipid metabolism - Promethearchaeum syntrophicum
KEGG pathway psyt00561
Organism: Promethearchaeum syntrophicum (Prokaryotes > Archaea > Promethearchaeota > Promethearchaeum)
Projected from a reference pathway through KEGG orthologs, so not all of it need apply to this organism.
Class: Metabolism > Lipid metabolism

## Reactions
* 1-Acyl-sn-glycerol 3-phosphate => Phosphatidate. Phosphatidate + CoA <=> 1-Acyl-sn-glycerol 3-phosphate + Acyl-CoA (R02241, EC 2.3.1.51). Catalysed by 1-acyl-sn-glycerol-3-phosphate acyltransferase: DSAG12_03158, DSAG12_00862.
* Glycerol => sn-Glycerol 3-phosphate. ATP + Glycerol <=> ADP + sn-Glycerol 3-phosphate (R00847, EC 2.7.1.30). Catalysed by glycerol kinase: glpK_2 (DSAG12_01632).
* 1,2-Diacyl-sn-glycerol => Phosphatidate. ATP + 1,2-Diacyl-sn-glycerol <=> ADP + Phosphatidate (R02240, EC 2.7.1.107). Catalysed by diacylglycerol kinase (ATP): DSAG12_03173, DSAG12_03300.
* Digalactosyl-diacylglycerol => 1,2-Diacyl-3-beta-D-galactosyl-sn-glycerol. Digalactosyl-diacylglycerol + H2O <=> 1,2-Diacyl-3-beta-D-galactosyl-sn-glycerol + D-Galactose (R04470, EC 3.2.1.22). Catalysed by alpha-galactosidase: DSAG12_02333.
* D-Glycerate => 3-Phospho-D-glycerate. ATP + D-Glycerate <=> ADP + 3-Phospho-D-glycerate (R01514, EC 2.7.1.31). Catalysed by D-glycerate 3-kinase: DSAG12_02370.
